Pyridoxal 5'-phosphate salvage in Algibacter lectus

Class: Cofactor metabolism. Proteins placed by automatic annotation (unreviewed entries).

Sub-pathway: pyridoxal 5'-phosphate from pyridoxine 5'-phosphate
Step 1 of 1: pyridoxal 5'-phosphate synthase (EC 1.4.3.5). Genes: pdxH (DFQ06_1332, A0A4R8MES7)
  pyridoxine 5'-phosphate + O2 = pyridoxal 5'-phosphate + H2O2 [RHEA:15149]
  pyridoxamine 5'-phosphate + O2 + H2O = pyridoxal 5'-phosphate + H2O2 + NH4(+) [RHEA:15817]
